# DNA damage response > DNA repair polymerase activities > DNA polymerase (REV1)

Organism: Solanum lycopersicum
Source: MapMan bin assignment (MapMan store resource 539)

Genes assigned to this bin (1):
- Solyc01g107510

Identifier: 14.2.5
Parent bin: DNA damage response > DNA repair polymerase activities
